# Cell division > DNA replication > elongation > DNA-tracking platform > PCNA sliding clamp loader complex > component RFC3

Organism: Lotus japonicus
Source: MapMan bin assignment (MapMan store resource 543)

Genes assigned to this bin (1):
- lotjagi2g1v0111100

Identifier: 13.1.3.4.2.3
Parent bin: Cell division > DNA replication > elongation > DNA-tracking platform > PCNA sliding clamp loader complex
